Protoporphyrin-IX biosynthesis in Sphingomonas aurantiaca

Class: Porphyrin-containing compound metabolism. Proteins placed by automatic annotation (unreviewed entries).

Sub-pathway: 5-aminolevulinate from glycine
Step 1 of 1: 5-aminolevulinate synthase (EC 2.3.1.37). Genes: C8J26_0450 (A0A2T5GS67)
  succinyl-CoA + glycine + H(+) = 5-aminolevulinate + CO2 + CoA [RHEA:12921]

Sub-pathway: coproporphyrinogen-III from 5-aminolevulinate
Step 1 of 4: porphobilinogen synthase (EC 4.2.1.24). Genes: C8J26_2819 (A0A2T5GKV8)
  2 5-aminolevulinate = porphobilinogen + 2 H2O + H(+) [RHEA:24064]
Step 2 of 4: hydroxymethylbilane synthase (EC 2.5.1.61). Genes: C8J26_0416 (A0A2T5GS34)
  4 porphobilinogen + H2O = hydroxymethylbilane + 4 NH4(+) [RHEA:13185]
Step 4 of 4: uroporphyrinogen decarboxylase (EC 4.1.1.37). Genes: hemE (C8J26_0197, A0A2T5GRH2)
  uroporphyrinogen III + 4 H(+) = coproporphyrinogen III + 4 CO2 [RHEA:19865]

Sub-pathway: protoporphyrin-IX from protoporphyrinogen-IX
Step 1 of 1. Genes: C8J26_0196 (A0A2T5GRG6)
  protoporphyrinogen IX + 3 A = protoporphyrin IX + 3 AH2 [RHEA:62000]
